Lipid metabolism > phytosterol biosynthesis > phytosterol C4-demethylation complex > 3-beta hydroxysteroid dehydrogenase component CSD
Beta vulgaris, MapMan bin assignment (PLAZA 5.0)

Identifier: 5.5.2.3
Parent bin: Lipid metabolism > phytosterol biosynthesis > phytosterol C4-demethylation complex

Genes assigned to this bin (2):
- EL10Ac3g06012
- EL10Ac9g21970
